DUMP biosynthesis in Gavia stellata

Class: Pyrimidine metabolism. Proteins placed by automatic annotation (unreviewed entries).

Sub-pathway: dUMP from dCTP (dUTP route)
Step 2 of 2: dUTP diphosphatase (EC 3.6.1.23). Genes: N328_07861 (A0A093FLN0)
  dUTP + H2O = dUMP + diphosphate + H(+) [RHEA:10248]
